One subsystem of EMBL GEMs Tessaracoccus flavescens SST 39T, a genome-scale metabolic model of Tessaracoccus flavescens SST 39T: 4 reactions and 5 genes.
The model file names no subsystems; reactions are grouped by the subsystem or pathway that their identifiers have in BiGG, VMH, KEGG or MetaCyc, so a group may be only a fragment of its pathway.

- L-Malate + NAD+ → CO2 + NADH + Pyruvate in the cytosol. Malic enzyme (NAD) (EC 1.1.1.39), encoded by WP_077347826.1.
- H2O + Diphosphate → H+ + 2 Phosphate in the cytosol. Inorganic diphosphatase (EC 3.6.1.1), encoded by WP_077350685.1 or WP_077350693.1 or WP_077352717.1.
- H2O + Inorganic triphosphate → H+ + Phosphate + Diphosphate in the cytosol. Inorganic triphosphatase (EC 3.6.1.25), encoded by WP_077350693.1.
- ATP + Oxaloacetate → ADP + CO2 + Phosphoenolpyruvate in the cytosol. Phosphoenolpyruvate carboxykinase (EC 4.1.1.49), encoded by WP_077348500.1.

Subsystem: Anaplerotic Reactions